Lipid IV(A) biosynthesis in Wenzhouxiangella limi

Class: Glycolipid biosynthesis. Proteins placed by automatic annotation (unreviewed entries).

Sub-pathway: lipid IV(A) from (3R)-3-hydroxytetradecanoyl-[acyl-carrier-protein] and UDP-N-acetyl-alpha-D-glucosamine
Step 1 of 6: acyl-[acyl-carrier-protein]--UDP-N-acetylglucosamine O-acyltransferase (EC 2.3.1.129). Genes: lpxA (G3I74_04235, A0A845USZ2)
  a (3R)-hydroxyacyl-[ACP] + UDP-N-acetyl-alpha-D-glucosamine = a UDP-3-O-[(3R)-3-hydroxyacyl]-N-acetyl-alpha-D-glucosamine + holo-[ACP] [RHEA:67812]
Step 2 of 6: UDP-3-O-acyl-N-acetylglucosamine deacetylase (EC 3.5.1.108). Genes: lpxC (G3I74_13160, A0A845V0T5)
  a UDP-3-O-[(3R)-3-hydroxyacyl]-N-acetyl-alpha-D-glucosamine + H2O = a UDP-3-O-[(3R)-3-hydroxyacyl]-alpha-D-glucosamine + acetate [RHEA:67816]
Step 4 of 6: UDP-2,3-diacylglucosamine diphosphatase (EC 3.6.1.54). Genes: lpxH (G3I74_03895, A0A845VC60)
  UDP-2-N,3-O-bis[(3R)-3-hydroxytetradecanoyl]-alpha-D-glucosamine + H2O = 2-N,3-O-bis[(3R)-3-hydroxytetradecanoyl]-alpha-D-glucosaminyl 1-phosphate + UMP + 2 H(+) [RHEA:25213]
Step 6 of 6: tetraacyldisaccharide 4'-kinase (EC 2.7.1.130). Genes: lpxK (G3I74_02775, A0A845UWM4)
  a lipid A disaccharide + ATP = a lipid IVA + ADP + H(+) [RHEA:67840]
